Tryptophan metabolism - Pseudolactococcus raffinolactis
KEGG pathway lrn00380
Organism: Pseudolactococcus raffinolactis (Prokaryotes > Bacteria > Bacilli > Pseudolactococcus)
The steps and any description are KEGG's general ones. This genome's genes are matched to them by orthology.
Class: Metabolism > Amino acid metabolism

Reactions
(Indol-3-yl)acetamide => Indole-3-acetate. (Indol-3-yl)acetamide + H2O <=> Indole-3-acetate + Ammonia (R03096, EC 3.5.1.4). Catalysed by amidase: CMV25_05710.
2-Oxoadipate => Glutaryl-CoA. 2-Oxoadipate + CoA + NAD+ <=> Glutaryl-CoA + CO2 + NADH + H+ (R01933, EC 1.2.1.-). Catalysed by dihydrolipoyl dehydrogenase: lpdA (CMV25_01675).
